# Coenzyme metabolism > biotin biosynthesis

Organism: Micromonas commoda
Source: MapMan bin assignment (PLAZA 5.0)

Coenzyme metabolism > biotin biosynthesis > bifunctional diaminopelargonic acid (DAPA) aminotransferase and dethiobiotin synthetase (1):
MCO16G292

Coenzyme metabolism > biotin biosynthesis > biotin synthase (1):
- MCO13G117

Coenzyme metabolism > biotin biosynthesis > biotin:protein ligase (1):
MCO05G148

Identifier: 7.6
Parent bin: Coenzyme metabolism
Child terms with annotated genes: Coenzyme metabolism > biotin biosynthesis > bifunctional diaminopelargonic acid (DAPA) aminotransferase and dethiobiotin synthetase (1); Coenzyme metabolism > biotin biosynthesis > biotin synthase (1); Coenzyme metabolism > biotin biosynthesis > biotin:protein ligase (1)
